Butanoate metabolism in Hydrobacter penzbergensis DSM 25353
Subsystem of EMBL GEMs Hydrobacter penzbergensis DSM 25353, a genome-scale metabolic model of Hydrobacter penzbergensis DSM 25353. It holds 3 reactions and 3 genes.
The model file names no subsystems; reactions are grouped by the subsystem or pathway that their identifiers have in BiGG, VMH, KEGG or MetaCyc, so a group may be only a fragment of its pathway.

1. Acetoin dehydrogenase (ACTD), EC 1.1.1.303
   Nicotinamide adenine dinucleotide + R Acetoin → H+ + Nicotinamide adenine dinucleotide - reduced + Diacetyl  (cytosol)
   Genes: WP_092724476.1

2. Acetoin dehydrogenase (ACTDa)
   Nicotinamide adenine dinucleotide phosphate + R Acetoin → H+ + Nicotinamide adenine dinucleotide phosphate - reduced + Diacetyl  (cytosol)
   Genes: WP_092724476.1

3. HCO3 equilibration reaction (HCO3E), EC 4.2.1.1
   CO2 + H2O ⇌ H+ + Bicarbonate  (cytosol)
   Genes: WP_092724193.1 or WP_092725414.1 (can also be spontaneous)

Genes: WP_092724476.1, WP_092724193.1, WP_092725414.1